Organism: Mus musculus (translated from human by orthology)
Evidence: text mining, prediction, high-throughput screens or automatic expansion of pathway diagrams; not curated as such by hand

Text-mined or predicted regulation:
1. Transcription factors without a cited paper, each regulates transcription of [this gene product]: Ctcf, Stat1 [PAZAR, DoRothEA confidence D]

Target: Tcrg-V1
Identifier: P06325
Protein name: T-cell receptor gamma chain V region 5/10-13